EMBL GEMs Nocardiopsis alba ATCC BAA 2165: Membrane Lipid Metabolism
Organism: Nocardiopsis alba ATCC BAA 2165
51 reactions and 20 genes.
The model file names no subsystems; reactions are grouped by the subsystem or pathway that their identifiers have in BiGG, VMH, KEGG or MetaCyc, so a group may be only a fragment of its pathway.

- Butanoyl-CoA + FAD <=> Crotonoyl-CoA + FADH2 in the cytosol. Acyl-CoA dehydrogenase (butanoyl-CoA) (EC 1.3.99.3), encoded by WP_014908280.1 or WP_014910981.1 or AC3XPO_RS02990 or WP_014912044.1 or AC3XPO_RS01390.
- (S)-3-Hydroxybutanoyl-CoA <=> Crotonoyl-CoA + H2O in the cytosol. 3-hydroxyacyl-CoA dehydratase (3-hydroxybutanoyl-CoA) (EC 4.2.1.55), encoded by WP_014909965.1 or WP_014911614.1 or WP_014911941.1 or AC3XPO_RS11255.
- FAD + Hexanoyl-CoA (n-C6:0CoA) <=> FADH2 + Trans-Hex-2-enoyl-CoA in the cytosol. Acyl-CoA dehydrogenase (hexanoyl-CoA) (EC 1.3.99.3), encoded by WP_014908280.1 or WP_014910981.1 or AC3XPO_RS02990 or WP_014912044.1 or AC3XPO_RS01390.
- (S)-3-Hydroxyhexanoyl-CoA <=> H2O + Trans-Hex-2-enoyl-CoA in the cytosol. 3-hydroxyacyl-CoA dehydratase (3-hydroxyhexanoyl-CoA) (EC 4.2.1.74), encoded by WP_014909965.1 or WP_014911614.1 or WP_014911941.1 or AC3XPO_RS11255.
- FAD + Octanoyl-CoA (n-C8:0CoA) <=> FADH2 + Trans-Oct-2-enoyl-CoA in the cytosol. Acyl-CoA dehydrogenase (octanoyl-CoA) (EC 1.3.99.3), encoded by WP_014908280.1 or WP_014910981.1 or AC3XPO_RS02990 or WP_014912044.1 or AC3XPO_RS01390.
- (S)-3-Hydroxyoctanoyl-CoA <=> H2O + Trans-Oct-2-enoyl-CoA in the cytosol. 3-hydroxyacyl-CoA dehydratase (3-hydroxyoctanoyl-CoA) (EC 4.2.1.74), encoded by WP_014909965.1 or WP_014911614.1 or WP_014911941.1 or AC3XPO_RS11255.
- Dodecanoyl-CoA (n-C12:0CoA) + FAD => Trans-Dodec-2-enoyl-CoA + FADH2 in the cytosol. Acyl-CoA dehydrogenase (dodecanoyl-CoA) (EC 1.3.99.3), encoded by WP_014908280.1 or WP_014910981.1 or AC3XPO_RS02990 or WP_014912044.1 or AC3XPO_RS01390.
- (S)-3-Hydroxydodecanoyl-CoA <=> Trans-Dodec-2-enoyl-CoA + H2O in the cytosol. 3-hydroxyacyl-CoA dehydratase (3-hydroxydodecanoyl-CoA) (EC 4.2.1.74), encoded by WP_014909965.1 or WP_014911614.1 or WP_014911941.1 or AC3XPO_RS11255.
- FAD + Tetradecanoyl-CoA (n-C14:0CoA) <=> FADH2 + Trans-Tetradec-2-enoyl-CoA in the cytosol. Acyl-CoA dehydrogenase (tetradecanoyl-CoA) (EC 1.3.99.3), encoded by WP_014908280.1 or WP_014910981.1 or AC3XPO_RS02990 or WP_014912044.1 or AC3XPO_RS01390.
- Tetradecenoyl-CoA (n-C14:1CoA) <=> Trans-Tetradec-2-enoyl-CoA in the cytosol. 3-cis-2-trans-enoyl-CoA isomerase (EC 5.3.3.8), encoded by WP_014909965.1 or WP_014911614.1 or WP_014911941.1 or AC3XPO_RS11255.
- (S)-3-Hydroxytetradecanoyl-CoA <=> H2O + Trans-Tetradec-2-enoyl-CoA in the cytosol. 3-hydroxyacyl-CoA dehydratase (3-hydroxytetradecanoyl-CoA) (EC 4.2.1.74), encoded by WP_014909965.1 or WP_014911614.1 or WP_014911941.1 or AC3XPO_RS11255.
- FAD + Stearoyl-CoA (n-C18:0CoA) <=> FADH2 + Trans-Octadec-2-enoyl-CoA in the cytosol. Acyl-CoA dehydrogenase (octadecanoyl-CoA), encoded by WP_014908280.1 or WP_014910981.1 or AC3XPO_RS02990 or WP_014912044.1 or AC3XPO_RS01390.
- Octadecenoyl-CoA (n-C18:1CoA) <=> Trans-Octadec-2-enoyl-CoA in the cytosol. 3-cis-2-trans-enoyl-CoA isomerase (EC 5.3.3.8), encoded by WP_014909965.1 or WP_014911614.1 or WP_014911941.1 or AC3XPO_RS11255.
- (S)-3-Hydroxyoctadecanoyl-CoA <=> H2O + Trans-Octadec-2-enoyl-CoA in the cytosol. 3-hydroxyacyl-CoA dehydratase (3-hydroxyoctadecanoyl-CoA) (EC 4.2.1.134), encoded by WP_014909965.1 or WP_014911614.1 or WP_014911941.1 or AC3XPO_RS11255.
- Hexadecenoyl-CoA (n-C16:1CoA) <=> Trans-Hexadec-2-enoyl-CoA in the cytosol. 3-cis-2-trans-enoyl-CoA isomerase (EC 5.3.3.8), encoded by WP_014909965.1 or WP_014911614.1 or WP_014911941.1 or AC3XPO_RS11255.
- FAD + Palmitoyl-CoA (n-C16:0CoA) <=> FADH2 + Trans-Hexadec-2-enoyl-CoA in the cytosol. Acyl-CoA dehydrogenase (hexadecanoyl-CoA) (EC 1.3.99.3), encoded by WP_014908280.1 or WP_014910981.1 or AC3XPO_RS02990 or WP_014912044.1 or AC3XPO_RS01390.
- (S)-3-Hydroxyhexadecanoyl-CoA <=> H2O + Trans-Hexadec-2-enoyl-CoA in the cytosol. 3-hydroxyacyl-CoA dehydratase (3-hydroxyhexadecanoyl-CoA) (EC 4.2.1.74), encoded by WP_014909965.1 or WP_014911614.1 or WP_014911941.1 or AC3XPO_RS11255.
- 2 Acetyl-CoA <=> Acetoacetyl-CoA + CoA in the cytosol. Acetyl-CoA C-acetyltransferase (EC 2.3.1.9), encoded by WP_014909344.1 or WP_014909548.1 or WP_014909789.1 or AC3XPO_RS20660.
- Acetoacetyl-CoA + H+ + NADH <=> (S)-3-Hydroxybutanoyl-CoA + NAD+ in the cytosol. 3-hydroxyacyl-CoA dehydrogenase (acetoacetyl-CoA) (EC 1.1.1.35), encoded by WP_014909352.1 or WP_014911614.1 or WP_041562042.1.
- (S)-3-Hydroxybutanoyl-CoA + NAD+ => Acetoacetyl-CoA + H+ + NADH in the cytosol. 3-hydroxyacyl-CoA dehydrogenase (acetoacetyl-CoA) (EC 1.1.1.35), encoded by AC3XPO_RS22830 or WP_014911614.1.
- Acetoacetyl-CoA + CoA => 2 Acetyl-CoA in the cytosol. 3-ketoacyl-CoA thiolase (EC 2.3.1.9), encoded by WP_014909789.1.
- Acetyl-CoA + Butanoyl-CoA <=> 3-Oxohexanoyl-CoA + CoA in the cytosol. Acetyl-CoA C-acyltransferase (butanoyl-CoA) (r) (EC 2.3.1.9), encoded by WP_014909344.1 or WP_014909548.1 or WP_014909789.1.
- 3-Oxohexanoyl-CoA + H+ + NADH <=> (S)-3-Hydroxyhexanoyl-CoA + NAD+ in the cytosol. 3-hydroxyacyl-CoA dehydrogenase (3-oxohexanoyl-CoA) (EC 1.1.1.35), encoded by WP_014909352.1 or WP_014911614.1 or WP_041562042.1.
- (S)-3-Hydroxyhexanoyl-CoA + NAD+ => 3-Oxohexanoyl-CoA + H+ + NADH in the cytosol. 3-hydroxyacyl-CoA dehydrogenase (3-oxohexanoyl-CoA) (EC 1.1.1.35), encoded by AC3XPO_RS22830 or WP_014911614.1.
- Acetyl-CoA + Hexanoyl-CoA (n-C6:0CoA) <=> 3-Oxooctanoyl-CoA + CoA in the cytosol. Acetyl-CoA C-acyltransferase (hexanoyl-CoA) (r) (EC 2.3.1.9), encoded by WP_014909344.1 or WP_014909548.1 or WP_014909789.1.
- 3-Oxooctanoyl-CoA + H+ + NADH <=> (S)-3-Hydroxyoctanoyl-CoA + NAD+ in the cytosol. 3-hydroxyacyl-CoA dehydrogenase (3-oxooctanoyl-CoA) (EC 1.1.1.35), encoded by WP_014909352.1 or WP_014911614.1 or WP_041562042.1.
- (S)-3-Hydroxyoctanoyl-CoA + NAD+ => 3-Oxooctanoyl-CoA + H+ + NADH in the cytosol. 3-hydroxyacyl-CoA dehydrogenase (3-oxooctanoyl-CoA) (EC 1.1.1.35), encoded by AC3XPO_RS22830 or WP_014911614.1.
- Acetyl-CoA + Octanoyl-CoA (n-C8:0CoA) <=> 3-Oxodecanoyl-CoA + CoA in the cytosol. Acetyl-CoA C-acyltransferase (octanoyl-CoA) (r) (EC 2.3.1.9), encoded by WP_014909344.1 or WP_014909548.1 or WP_014909789.1.
- 3-Oxodecanoyl-CoA + H+ + NADH <=> (S)-3-Hydroxydecanoyl-CoA + NAD+ in the cytosol. 3-hydroxyacyl-CoA dehydrogenase (3-oxodecanoyl-CoA) (EC 1.1.1.35), encoded by WP_014909352.1 or WP_014911614.1 or WP_041562042.1.
- (S)-3-Hydroxydecanoyl-CoA <=> Trans-Dec-2-enoyl-CoA + H2O in the cytosol. 3-hydroxyacyl-CoA dehydratase (3-hydroxydecanoyl-CoA) (EC 4.2.1.74), encoded by WP_014909965.1 or WP_014911614.1 or WP_014911941.1 or AC3XPO_RS11255.
- Decanoyl-CoA (n-C10:0CoA) + FAD <=> Trans-Dec-2-enoyl-CoA + FADH2 in the cytosol. Acyl-CoA dehydrogenase (decanoyl-CoA) (EC 1.3.99.3), encoded by WP_014908280.1 or WP_014910981.1 or AC3XPO_RS02990 or WP_014912044.1 or AC3XPO_RS01390.
- (S)-3-Hydroxydecanoyl-CoA + NAD+ => 3-Oxodecanoyl-CoA + H+ + NADH in the cytosol. 3-hydroxyacyl-CoA dehydrogenase (3-oxodecanoyl-CoA) (EC 1.1.1.35), encoded by AC3XPO_RS22830 or WP_014911614.1.
- Acetyl-CoA + Dodecanoyl-CoA (n-C12:0CoA) <=> 3-Oxotetradecanoyl-CoA + CoA in the cytosol. Acetyl-CoA C-acyltransferase (dodecanoyl-CoA) (r) (EC 2.3.1.9), encoded by WP_014909344.1 or WP_014909548.1 or WP_014909789.1.
- 3-Oxotetradecanoyl-CoA + H+ + NADH <=> (S)-3-Hydroxytetradecanoyl-CoA + NAD+ in the cytosol. 3-hydroxyacyl-CoA dehydrogenase (3-oxotetradecanoyl-CoA) (EC 1.1.1.35), encoded by WP_014909352.1 or WP_014911614.1 or WP_041562042.1.
- (S)-3-Hydroxytetradecanoyl-CoA + NAD+ => 3-Oxotetradecanoyl-CoA + H+ + NADH in the cytosol. 3-hydroxyacyl-CoA dehydrogenase (3-oxotetradecanoyl-CoA) (EC 1.1.1.35), encoded by AC3XPO_RS22830 or WP_014911614.1.
- Acetyl-CoA + Tetradecanoyl-CoA (n-C14:0CoA) <=> 3-Oxohexadecanoyl-CoA + CoA in the cytosol. Acetyl-CoA C-acyltransferase (tetradecanoyl-CoA) (r) (EC 2.3.1.9), encoded by WP_014909344.1 or WP_014909548.1 or WP_014909789.1.
- 3-Oxohexadecanoyl-CoA + H+ + NADH <=> (S)-3-Hydroxyhexadecanoyl-CoA + NAD+ in the cytosol. 3-hydroxyacyl-CoA dehydrogenase (3-oxohexadecanoyl-CoA) (EC 1.1.1.35), encoded by WP_014909352.1 or WP_014911614.1 or WP_041562042.1.
- (S)-3-Hydroxyhexadecanoyl-CoA + NAD+ => 3-Oxohexadecanoyl-CoA + H+ + NADH in the cytosol. 3-hydroxyacyl-CoA dehydrogenase (3-oxohexadecanoyl-CoA) (EC 1.1.1.35), encoded by AC3XPO_RS22830 or WP_014911614.1.
- 3-Oxooctadecanoyl-CoA + CoA <=> Acetyl-CoA + Palmitoyl-CoA (n-C16:0CoA) in the cytosol. Acetyl-CoA acyltransferase (hexadecanoyl-CoA), (r), encoded by WP_014909344.1 or WP_014909548.1 or WP_014909789.1.
- Acetyl-CoA + ATP + Bicarbonate => ADP + H+ + Malonyl-CoA + Phosphate in the cytosol. Acetyl-CoA carboxylase (EC 6.4.1.2), no gene assigned.
- Acyl carrier protein + Malonyl-CoA <=> CoA + Malonyl-[acyl-carrier protein] in the cytosol. Malonyl-CoA-ACP transacylase (EC 2.3.1.86), encoded by WP_014910947.1 or (WP_014910947.1 and WP_041562303.1).
- Acetyl-ACP + H+ + Malonyl-[acyl-carrier protein] => Acyl carrier protein + Acetoacetyl-ACP + CO2 in the cytosol. Beta-ketoacyl-ACP synthase (EC 2.3.1.86), encoded by fabF.
- Acyl carrier protein + Acetyl-CoA <=> Acetyl-ACP + CoA in the cytosol. Acetyl-CoA ACP transacylase (EC 2.3.1.86), encoded by fabF.
- Acetyl-CoA + H+ + Malonyl-[acyl-carrier protein] => Acetoacetyl-ACP + CO2 + CoA in the cytosol. Beta-ketoacyl-ACP synthase (2) (EC 2.3.1.180), encoded by fabF.
- Dodecanoyl-ACP (n-C12:0ACP) + 2 H+ + Malonyl-[acyl-carrier protein] + NADPH => (R)-3-Hydroxytetradecanoyl-[acyl-carrier protein] + Acyl carrier protein + CO2 + NADP+ in the cytosol. 3-hydroxy-myristoyl-ACP synthesis, encoded by fabF and WP_085994764.1.
- H+ + Malonyl-[acyl-carrier protein] => Acetyl-ACP + CO2 in the cytosol. Malonyl-ACP decarboxylase (EC 4.1.1.87), encoded by fabF.
- 3-Oxododecanoyl-CoA + CoA => Acetyl-CoA + Decanoyl-CoA (n-C10:0CoA) in the cytosol. Acetyl-CoA C-acyltransferase (decanoyl-CoA) (r) (EC 2.3.1.9), encoded by WP_014909344.1 or WP_014909548.1 or WP_014909789.1.
- 3-Oxododecanoyl-CoA + H+ + NADH <=> (S)-3-Hydroxydodecanoyl-CoA + NAD+ in the cytosol. 3-hydroxyacyl-CoA dehydrogenase (3-oxododecanoyl-CoA) (EC 1.1.1.35), encoded by WP_014909352.1 or WP_014911614.1 or WP_041562042.1.
- (S)-3-Hydroxydodecanoyl-CoA + NAD+ => 3-Oxododecanoyl-CoA + H+ + NADH in the cytosol. 3-hydroxyacyl-CoA dehydrogenase (3-oxododecanoyl-CoA) (EC 1.1.1.35), encoded by AC3XPO_RS22830 or WP_014911614.1.
- 3-Oxooctadecanoyl-CoA + H+ + NADH <=> (S)-3-Hydroxyoctadecanoyl-CoA + NAD+ in the cytosol. 3-hydroxyacyl-CoA dehydrogenase (3-oxooctadecanoyl-CoA), peroxisomal (EC 1.1.1.35), encoded by WP_014909352.1 or WP_014911614.1 or WP_041562042.1.
- (S)-3-Hydroxyoctadecanoyl-CoA + NAD+ => 3-Oxooctadecanoyl-CoA + H+ + NADH in the cytosol. 3-hydroxyacyl-CoA dehydrogenase (3-oxooctadecanoyl-CoA) (EC 1.1.1.35), encoded by WP_014911614.1.

Genes: WP_014909344.1, WP_014909548.1, WP_014909789.1, AC3XPO_RS20660, WP_014908280.1, WP_014910981.1, AC3XPO_RS02990, WP_014912044.1, AC3XPO_RS01390, fabF, WP_014909965.1, WP_014911614.1, WP_014911941.1, AC3XPO_RS11255, WP_014909352.1, WP_041562042.1, AC3XPO_RS22830, WP_085994764.1, WP_014910947.1, WP_041562303.1